Pathway: Vitamin B6 metabolism - Peterkaempfera bronchialis
KEGG pathway stri00750
Organism: Peterkaempfera bronchialis (Prokaryotes > Bacteria > Actinomycetota > Peterkaempfera)
Projected from a reference pathway through KEGG orthologs, so not all of it need apply to this organism.
Class: Metabolism > Metabolism of cofactors and vitamins

[Reactions]
* 2-Oxo-3-hydroxy-4-phosphobutanoate <=> O-Phospho-4-hydroxy-L-threonine. O-Phospho-4-hydroxy-L-threonine + 2-Oxoglutarate <=> 2-Oxo-3-hydroxy-4-phosphobutanoate + L-Glutamate (R05085, EC 2.6.1.52). Catalysed by phosphoserine aminotransferase: C7M71_012535.
* Pyridoxine phosphate => Pyridoxal phosphate. Pyridoxine phosphate + Oxygen <=> Hydrogen peroxide + Pyridoxal phosphate (R00278, EC 1.4.3.5). Catalysed by pyridoxamine 5'-phosphate oxidase: pdxH (C7M71_012525), C7M71_003035.
* D-Ribose 5-phosphate + D-Glyceraldehyde 3-phosphate + L-Glutamine => Pyridoxal phosphate. D-Ribose 5-phosphate + D-Glyceraldehyde 3-phosphate + L-Glutamine <=> Pyridoxal phosphate + L-Glutamate + 3 H2O + Orthophosphate (R10089, EC 4.3.3.6). Catalysed by pyridoxal 5'-phosphate synthase pdxS subunit: C7M71_028265; pyridoxal 5'-phosphate synthase pdxT subunit: C7M71_028270.
* O-Phospho-4-hydroxy-L-threonine => 4-Hydroxy-L-threonine. O-Phospho-4-hydroxy-L-threonine + H2O <=> 4-Hydroxy-L-threonine + Orthophosphate (R05086, EC 4.2.3.1). Catalysed by threonine synthase: C7M71_020670, C7M71_012940.
* Pyridoxine <=> Pyridoxal. Pyridoxine + Oxygen <=> Pyridoxal + Hydrogen peroxide (R01711, EC 1.4.3.5). Catalysed by pyridoxamine 5'-phosphate oxidase: pdxH, C7M71_003035.
* Pyridoxamine phosphate => Pyridoxal phosphate. Pyridoxamine phosphate + H2O + Oxygen <=> Pyridoxal phosphate + Ammonia + Hydrogen peroxide (R00277, EC 1.4.3.5). Catalysed by pyridoxamine 5'-phosphate oxidase: pdxH, C7M71_003035.
* Pyridoxamine <=> Pyridoxal. Pyridoxamine + H2O + Oxygen <=> Pyridoxal + Ammonia + Hydrogen peroxide (R01710, EC 1.4.3.5). Catalysed by pyridoxamine 5'-phosphate oxidase: pdxH, C7M71_003035.

[Modules complete in this genome]
* Pyridoxal phosphate biosynthesis, R5P + glyceraldehyde-3P + glutamine => pyridoxal-P (M00916)
